AMP biosynthesis via salvage pathway in Streptococcus intermedius B196

Class: Purine metabolism. Proteins placed by automatic annotation (unreviewed entries).

Sub-pathway: AMP from ADP
Step 1 of 1: adenylate kinase (EC 2.7.4.3). Genes: adk (SIR_1739, T1ZGW6)
  AMP + ATP = 2 ADP [RHEA:12973]

Sub-pathway: AMP from adenine
Step 1 of 1: adenine phosphoribosyltransferase (EC 2.4.2.7). Genes: apt (SIR_0503, T1ZDT9)
  AMP + diphosphate = 5-phospho-alpha-D-ribose 1-diphosphate + adenine [RHEA:16609]
